Organism: Gracilimonas mengyeensis. Proteins placed by automatic annotation (unreviewed entries).

Sub-pathway: glycine from L-serine
Step 1 of 1: glycine hydroxymethyltransferase (EC 2.1.2.1). Genes: glyA (SAMN06265219_11137, A0A521E9I7)
  (6R)-5,10-methylene-5,6,7,8-tetrahydrofolate + glycine + H2O = (6S)-5,6,7,8-tetrahydrofolate + L-serine [RHEA:15481]

Pathway: glycine biosynthesis (amino-acid biosynthesis) in Gracilimonas mengyeensis.
